Organism: Actinomadura syzygii. Proteins placed by automatic annotation (unreviewed entries).

Sub-pathway: (S)-ureidoglycolate from allantoate (aminidohydrolase route)
Step 1 of 1: allantoicase (EC 3.5.3.4). Genes: alc (FXF65_20265, A0A5D0U7A3)
  allantoate + H2O = (S)-ureidoglycolate + urea [RHEA:11016]

Pathway: (S)-allantoin degradation (nitrogen metabolism) in Actinomadura syzygii.
